MapMan bin: Cytoskeleton organisation > microtubular network > microtubule Tubulin heterodimer formation > gamma-Tubulin Ring Complex (gamma-TuRC) > component GCP3
Species: Schrenkiella parvula
Database: MapMan bin assignment (PLAZA 5.0)
Identifier: 20.1.2.1.3
Parent bin: Cytoskeleton organisation > microtubular network > microtubule Tubulin heterodimer formation > gamma-Tubulin Ring Complex (gamma-TuRC)

Genes assigned to this bin (1):
- Sp6g36190
